A KEGG organism pathway
Organism: Pteropus alecto (black flying fox) (Eukaryotes > Animals > Mammals > Chiroptera)
The steps and any description are KEGG's general ones. This genome's genes are matched to them by orthology.

Interactions and regulation (reference wiring, genes placed by orthology):
Key: -> activation, -| inhibition, => induced expression, =| repressed expression, --- binding, -+- dissociation, ..> indirect effect, -/- lost interaction, ... state change.
beta-D-Fructose 2,6-bisphosphate -> PFKL/PFKP/PFKM
beta-D-Fructose 2,6-bisphosphate -| FBP1/FBP2
HNF4A => G6PC3/G6PC2/G6PC1; PCK1/PCK2
LEP -> LEPR
MAP3K7 -> PRKAA2 group (PRKAA2, PRKAA1, PRKAB1, PRKAB2, PRKAG2, PRKAG3, PRKAG1) (phosphorylation)
PRKAA2 group -| ELAVL1
PRKAA2 group -> PFKFB1 group (PFKFB1, PFKFB2, PFKFB3, PFKFB4); EEF2K; PPARGC1A; MLYCD; the complex of TSC1 + TSC2 (phosphorylation)
PRKAA2 group -| CRTC2; GYS2/GYS1; LIPE; HMGCR; ACACB; ACACA; MTOR/RPTOR/AKT1S1; TBC1D1; CFTR (phosphorylation)
PRKAA2 group -> CD36 (indirect effect)
PRKAA2 group -| SREBF1 (indirect effect)
CRTC2 => PCK1/PCK2; PPARGC1A
EEF2K -| EEF2
ELAVL1 -> CCND1; CCNA1/CCNA2
PPARGC1A ... PPARGC1A
PPARGC1A => SLC2A4
TBC1D1 -| RAB2A group (RAB2A, RAB8A, RAB10, RAB11B, RAB14)
RAB2A group -> SLC2A4
SREBF1 => FASN; ACACA; SCD5/SCD
the complex of TSC1 + TSC2 -| RHEB
RHEB -> MTOR/RPTOR/AKT1S1
MTOR/RPTOR/AKT1S1 -> RPS6KB2/RPS6KB1; PPARG
MTOR/RPTOR/AKT1S1 -| EIF4EBP1; ULK1
CREB1 group (CREB1, CREB3L4, CREB3L1, CREB3L2, CREB3, CREB3L3, CREB5) --- CRTC2
ADIPOQ -> ADIPOR2/ADIPOR1
ADIPOR2/ADIPOR1 -> Calcium cation (indirect effect)
Calcium cation -> CAMKK2
CAMKK2 -> PRKAA2 group (phosphorylation)
ADRA1A -> PRKAA2 group (indirect effect)
the complex of STRADA/STRADB + CAB39/CAB39L + STK11 -> PRKAA2 group (phosphorylation)
NAD+ -> SIRT1
FOXO1/FOXO3 ... FOXO1/FOXO3
CIDEA -| PRKAA2 group
Malonyl-CoA -| CPT1A/CPT1B/CPT1C
IGF1 -> IGF1R
IGF1R -> IRS1/IRS2/IRS4
IRS1/IRS2/IRS4 -> PIK3CA group (PIK3CA, PIK3CB, PIK3CD, PIK3R1, PIK3R2, 102891637 [PIK3R1_2_3])
PIK3CA group -> Phosphatidylinositol-3,4,5-trisphosphate
Phosphatidylinositol-3,4,5-trisphosphate -> PDPK1
PDPK1 -> AKT1/AKT3/AKT2 (phosphorylation)
AKT1/AKT3/AKT2 -| the complex of TSC1 + TSC2
102881117 [INS] -> INSR
INSR -> IRS1/IRS2/IRS4

Genes:
MAP3K7 (102882452): mitogen-activated protein kinase kinase kinase 7 isoform X1 [K04427; EC 2.7.11.25]
STK11 (102880044): serine/threonine-protein kinase STK11 [K07298; EC 2.7.11.1]
CAB39 (102887892): calcium-binding protein 39 [K08272]
CAB39L (102894759): calcium-binding protein 39-like [K08272]
STRADA (102878399): STE20-related kinase adapter protein alpha isoform X4 [K08271]
STRADB (102878936): STE20-related kinase adapter protein beta isoform X1 [K17532]
LEP (102896937): leptin [K05424]
LEPR (102882664): leptin receptor [K05062]
CAMKK2 (102884660): LOW QUALITY PROTEIN: calcium/calmodulin-dependent protein kinase kinase 2 [K07359; EC 2.7.11.17]
ADRA1A (102884516): alpha-1A adrenergic receptor [K04135]
ADIPOQ (102886469): adiponectin [K07296]
ADIPOR2 (102881940): adiponectin receptor protein 2 isoform X1 [K07297]
ADIPOR1 (102882957): adiponectin receptor protein 1 [K07297]
PRKAA2 (102884524): 5'-AMP-activated protein kinase catalytic subunit alpha-2 [K07198; EC 2.7.11.31]
PRKAA1 (102886520): 5'-AMP-activated protein kinase catalytic subunit alpha-1 isoform X1 [K07198; EC 2.7.11.31]
PRKAB1 (102886980): 5'-AMP-activated protein kinase subunit beta-1 [K07199]
PRKAB2 (102887949): 5'-AMP-activated protein kinase subunit beta-2 [K07199]
PRKAG2 (102898038): 5'-AMP-activated protein kinase subunit gamma-2 [K07200]
PRKAG3 (102882613): 5'-AMP-activated protein kinase subunit gamma-3 isoform X3 [K07200]
PRKAG1 (102887347): 5'-AMP-activated protein kinase subunit gamma-1 isoform X2 [K07200]
PFKFB1 (102897563): 6-phosphofructo-2-kinase/fructose-2, 6-bisphosphatase 1 [K19028; EC 2.7.1.105, 3.1.3.46]
PFKFB2 (102885287): 6-phosphofructo-2-kinase/fructose-2, 6-bisphosphatase 2 isoform X1 [K19029; EC 2.7.1.105, 3.1.3.46]
PFKFB3 (102892155): 6-phosphofructo-2-kinase/fructose-2, 6-bisphosphatase 3 [K01103; EC 2.7.1.105, 3.1.3.46]
PFKFB4 (102888568): 6-phosphofructo-2-kinase/fructose-2, 6-bisphosphatase 4 [K19030; EC 2.7.1.105, 3.1.3.46]
FBP1 (102882419): fructose-1,6-bisphosphatase 1 [K03841; EC 3.1.3.11]
FBP2 (102882663): fructose-1,6-bisphosphatase isozyme 2 [K03841; EC 3.1.3.11]
PFKL (102894946): ATP-dependent 6-phosphofructokinase, liver type [K00850; EC 2.7.1.11]
PFKP (102886089): ATP-dependent 6-phosphofructokinase, platelet type isoform X3 [K00850; EC 2.7.1.11]
PFKM (102893676): ATP-dependent 6-phosphofructokinase, muscle type isoform X1 [K00850; EC 2.7.1.11]
HNF4A (102878260): hepatocyte nuclear factor 4-alpha isoform X1 [K07292]
G6PC3 (102887492): glucose-6-phosphatase 3 isoform X1 [K01084; EC 3.1.3.9]
G6PC2 (102896886): glucose-6-phosphatase 2 isoform X1 [K01084; EC 3.1.3.9]
G6PC1 (102898137): glucose-6-phosphatase isoform X1 [K01084; EC 3.1.3.9]
PCK1 (102888528): phosphoenolpyruvate carboxykinase, cytosolic [GTP] [K01596; EC 4.1.1.32]
PCK2 (102897596): phosphoenolpyruvate carboxykinase [GTP], mitochondrial isoform X1 [K01596; EC 4.1.1.32]
CRTC2 (102879203): CREB-regulated transcription coactivator 2 isoform X1 [K16333]
CREB1 (102888198): cyclic AMP-responsive element-binding protein 1 isoform X1 [K05870]
CREB3L4 (102878515): cyclic AMP-responsive element-binding protein 3-like protein 4 [K09048]
CREB3L1 (102894633): cyclic AMP-responsive element-binding protein 3-like protein 1 isoform X1 [K09048]
CREB3L2 (102882888): cyclic AMP-responsive element-binding protein 3-like protein 2 isoform X1 [K09048]
CREB3 (102886510): cyclic AMP-responsive element-binding protein 3 isoform X1 [K09048]
CREB3L3 (102879289): cyclic AMP-responsive element-binding protein 3-like protein 3 [K09048]
CREB5 (102884583): cyclic AMP-responsive element-binding protein 5 isoform X1 [K09047]
PPARGC1A (102879270): peroxisome proliferator-activated receptor gamma coactivator 1-alpha isoform X1 [K07202]
ELAVL1 (102891391): ELAV-like protein 1 [K13088]
CCND1 (102885330): G1/S-specific cyclin-D1 [K04503]
CCNA1 (102890664): cyclin-A1 [K06627]
CCNA2 (102894080): cyclin-A2 [K06627]
EEF2K (102897678): eukaryotic elongation factor 2 kinase isoform X1 [K08292; EC 2.7.11.20]
EEF2 (102892962): elongation factor 2 [K03234]
FOXO1 (102892244): forkhead box protein O1 [K07201]
FOXO3 (102890472): forkhead box protein O3 [K09408]
SIRT1 (102880351): NAD-dependent protein deacetylase sirtuin-1 isoform X1 [K11411; EC 2.3.1.286]
SLC2A4 (102881931): solute carrier family 2, facilitated glucose transporter member 4 isoform X1 [K07191]
GYS2 (102890809): glycogen [starch] synthase, liver isoform X1 [K00693; EC 2.4.1.11]
GYS1 (102884634): glycogen [starch] synthase, muscle [K00693; EC 2.4.1.11]
LIPE (102889858): hormone-sensitive lipase isoform X1 [K07188; EC 3.1.1.79]
HMGCR (102890076): 3-hydroxy-3-methylglutaryl-Coenzyme A reductase [K00021; EC 1.1.1.34]
SREBF1 (102882131): sterol regulatory element-binding protein 1 isoform X1 [K07197]
FASN (102887167): LOW QUALITY PROTEIN: fatty acid synthase [K00665; EC 2.3.1.85]
ACACA (102895052): acetyl-CoA carboxylase 1 isoform X3 [K11262; EC 6.4.1.2, 6.3.4.14, 2.1.3.15]
SCD5 (102891827): stearoyl-CoA desaturase 5 [K00507; EC 1.14.19.1]
SCD (102878466): acyl-CoA desaturase [K00507; EC 1.14.19.1]
ACACB (102887451): acetyl-CoA carboxylase 2 [K01946; EC 6.4.1.2, 6.3.4.14, 2.1.3.15]
MLYCD (102896503): malonyl-CoA decarboxylase, mitochondrial isoform X1 [K01578; EC 4.1.1.9]
CPT1A (102886073): carnitine O-palmitoyltransferase 1, liver isoform [K08765; EC 2.3.1.21]
CPT1B (102879520): carnitine O-palmitoyltransferase 1, muscle isoform isoform X2 [K19523; EC 2.3.1.21]
CPT1C (102878033): carnitine O-palmitoyltransferase 1, brain isoform isoform X1 [K19524; EC 2.3.1.21]
CIDEA (102881956): cell death activator CIDE-A [K25893]
PPP2CA (102885289): serine/threonine-protein phosphatase 2A catalytic subunit alpha isoform [K04382; EC 3.1.3.16]
PPP2CB (102887013): serine/threonine-protein phosphatase 2A catalytic subunit beta isoform [K04382; EC 3.1.3.16]
PPP2R1B (102894487): serine/threonine-protein phosphatase 2A 65 kDa regulatory subunit A beta isoform [K03456]
PPP2R1A (102888699): serine/threonine-protein phosphatase 2A 65 kDa regulatory subunit A alpha isoform [K03456]
PPP2R2B (102888692): serine/threonine-protein phosphatase 2A 55 kDa regulatory subunit B beta isoform isoform X1 [K04354]
PPP2R2A (102882824): serine/threonine-protein phosphatase 2A 55 kDa regulatory subunit B alpha isoform isoform X1 [K04354]
PPP2R2C (102892945): protein phosphatase 2, regulatory subunit B, gamma [K04354]
PPP2R3B (102896806): serine/threonine-protein phosphatase 2A regulatory subunit B'' subunit beta isoform X1 [K11583]
PPP2R3C (102891533): serine/threonine-protein phosphatase 2A regulatory subunit B'' subunit gamma [K11583]
PPP2R3A (102884648): serine/threonine-protein phosphatase 2A regulatory subunit B'' subunit alpha isoform X1 [K11583]
PPP2R5C (102879054): serine/threonine-protein phosphatase 2A 56 kDa regulatory subunit gamma isoform isoform X1 [K11584]
PPP2R5D (102897902): serine/threonine-protein phosphatase 2A 56 kDa regulatory subunit delta isoform isoform X1 [K11584]
PPP2R5B (102895399): serine/threonine-protein phosphatase 2A 56 kDa regulatory subunit beta isoform [K11584]
PPP2R5A (102881266): serine/threonine-protein phosphatase 2A 56 kDa regulatory subunit alpha isoform [K11584]
PPP2R5E (102898938): serine/threonine-protein phosphatase 2A 56 kDa regulatory subunit epsilon isoform isoform X1 [K11584]
TBC1D1 (102895605): TBC1 domain family member 1 isoform X1 [K18341]
RAB2A (102884708): ras-related protein Rab-2A [K07877]
RAB8A (102888123): ras-related protein Rab-8A [K07901]
RAB10 (102889067): ras-related protein Rab-10 [K07903]
RAB11B (102889088): ras-related protein Rab-11B [K07905]
RAB14 (102893098): ras-related protein Rab-14 [K07881]
CFTR (102884577): cystic fibrosis transmembrane conductance regulator [K05031; EC 5.6.1.6]
CD36 (102885145): platelet glycoprotein 4 [K06259]
IGF1 (102890331): insulin-like growth factor I isoform X3 [K05459]
IGF1R (102885962): insulin-like growth factor 1 receptor [K05087; EC 2.7.10.1]
102881117: insulin [K04526]
INSR (102879346): insulin receptor [K04527; EC 2.7.10.1]
IRS1 (102891583): insulin receptor substrate 1 [K16172]
IRS2 (102898575): insulin receptor substrate 2 isoform X1 [K07187]
IRS4 (102895007): insulin receptor substrate 4 [K17446]
PIK3CA (102889227): phosphatidylinositol 4,5-bisphosphate 3-kinase catalytic subunit alpha isoform [K00922; EC 2.7.1.153]
PIK3CB (102880320): phosphatidylinositol 4,5-bisphosphate 3-kinase catalytic subunit beta isoform [K00922; EC 2.7.1.153]
PIK3CD (102889576): LOW QUALITY PROTEIN: phosphatidylinositol 4,5-bisphosphate 3-kinase catalytic subunit delta isoform [K00922; EC 2.7.1.153]
PIK3R1 (102879163): phosphatidylinositol 3-kinase regulatory subunit alpha isoform X1 [K02649]
102891637: phosphoinositide-3-kinase regulatory subunit alpha/beta/delta [K02649]
PIK3R2 (102879453): phosphatidylinositol 3-kinase regulatory subunit beta [K02649]
PDPK1 (102896950): 3-phosphoinositide-dependent protein kinase 1 [K06276; EC 2.7.11.1]
AKT1 (102885144): RAC-alpha serine/threonine-protein kinase isoform X1 [K04456; EC 2.7.11.1]
AKT3 (102879337): RAC-gamma serine/threonine-protein kinase isoform X1 [K04456; EC 2.7.11.1]
AKT2 (102898305): LOW QUALITY PROTEIN: RAC-beta serine/threonine-protein kinase [K04456; EC 2.7.11.1]
TSC2 (102898762): tuberin isoform X11 [K07207]
TSC1 (102878835): LOW QUALITY PROTEIN: hamartin [K07206]
RHEB (102889101): GTP-binding protein Rheb [K07208]
MTOR (102885092): serine/threonine-protein kinase mTOR [K07203; EC 2.7.11.1]
RPTOR (102885334): regulatory-associated protein of mTOR isoform X1 [K07204]
AKT1S1 (102897877): LOW QUALITY PROTEIN: proline-rich AKT1 substrate 1 [K16184]
RPS6KB2 (102891214): ribosomal protein S6 kinase beta-2 isoform X1 [K04688; EC 2.7.11.1]
RPS6KB1 (102889369): ribosomal protein S6 kinase beta-1 isoform X1 [K04688; EC 2.7.11.1]
EIF4EBP1 (102881655): eukaryotic translation initiation factor 4E-binding protein 1 [K07205]
PPARG (102892450): peroxisome proliferator-activated receptor gamma isoform X1 [K08530]
ULK1 (102893241): serine/threonine-protein kinase ULK1 [K21357; EC 2.7.11.1]

Compounds on the reference map, across all species:
NAD+; ADP; AMP; Pyruvate; Acetyl-CoA; D-Glucose; Acyl-CoA; Calcium cation; Malonyl-CoA; D-Fructose 6-phosphate; Fatty acid; D-Fructose 1,6-bisphosphate; Quercetin; beta-D-Fructose 2,6-bisphosphate; alpha-D-Glucose 6-phosphate; Cl-; Berberine; beta-D-Glucose 6-phosphate; 1-(5'-Phosphoribosyl)-5-amino-4-imidazolecarboxamide; Phosphatidylinositol-3,4,5-trisphosphate; Metformin; Epigallocatechin gallate

Name of this pathway: AMPK signaling pathway - Pteropus alecto (black flying fox)
KEGG pathway pale04152
Class: Environmental Information Processing > Signal transduction

AMP-activated protein kinase (AMPK) is a serine threonine kinase that is highly conserved through evolution. AMPK system acts as a sensor of cellular energy status. It is activated by increases in the cellular AMP:ATP ratio caused by metabolic stresses that either interfere with ATP production (eg, deprivation for glucose or oxygen) or that accelerate ATP consumption (eg, muscle contraction). Several upstream kinases, including liver kinase B1 (LKB1), calcium/calmodulin kinase kinase-beta (CaMKK beta), and TGF-beta-activated kinase-1 (TAK-1), can activate AMPK by phosphorylating a threonine residue on its catalytic alpha-subunit. Once activated, AMPK leads to a concomitant inhibition of energy-consuming biosynthetic pathways, such as protein, fatty acid and glycogen synthesis, and activation of ATP-producing catabolic pathways, such as fatty acid oxidation and glycolysis.

Related pathways:
Glycolysis / Gluconeogenesis; Fatty acid biosynthesis; Starch and sucrose metabolism; Biosynthesis of unsaturated fatty acids; Cell cycle; Autophagy - animal; mTOR signaling pathway; PI3K-Akt signaling pathway; Insulin signaling pathway; Adipocytokine signaling pathway
